Pathway: Indole alkaloid biosynthesis - Drepanopeziza brunnea
KEGG pathway mbe00901
Organism: Drepanopeziza brunnea (Eukaryotes > Fungi > Ascomycetes > Leotiomycetes)
Projected from a reference pathway through KEGG orthologs, so not all of it need apply to this organism.
Class: Metabolism > Biosynthesis of other secondary metabolites

Reactions
  L-Tryptophan => Tryptamine. L-Tryptophan <=> Tryptamine + CO2 (R00685, EC 4.1.1.105, 4.1.1.28). Catalysed by aromatic-L-amino-acid/L-tryptophan decarboxylase: MBM_06276.
